Organism: Streptomyces noursei. Proteins placed by automatic annotation (unreviewed entries).

Member: molybdopterin molybdotransferase (EC 2.10.1.1). Genes: AOB60_41440 (A0A2N8P671), AOB60_20520 (A0A2N8PP30)
  adenylyl-molybdopterin + molybdate = Mo-molybdopterin + AMP + H(+) [RHEA:35047]
Member: GTP 3',8-cyclase (EC 4.1.99.22). Genes: moaA (AOB60_13960, A0A2N8PL06)
  GTP + AH2 + S-adenosyl-L-methionine = (8S)-3',8-cyclo-7,8-dihydroguanosine 5'-triphosphate + 5'-deoxyadenosine + L-methionine + A + H(+) [RHEA:49576]
Member: cyclic pyranopterin monophosphate synthase (EC 4.6.1.17). Genes: moaC (AOB60_20515, A0A2N8PP37)
  (8S)-3',8-cyclo-7,8-dihydroguanosine 5'-triphosphate = cyclic pyranopterin phosphate + diphosphate [RHEA:49580]
Other members. Genes: AOB60_20510 (A0A2N8PP36)

Pathway: molybdopterin biosynthesis (cofactor biosynthesis) in Streptomyces noursei.
